Flavobacterium_frigidarium_S26_bc22__testmultiplegenomes.RAST.fbamodel (TheMEMOLab/SalmonMicrobialGenomeAtlas_SMGA): Reactions with no subsystem (part 3 of 3)
Organism: Flavobacterium frigidarium
266 reactions and 206 genes.

reaction | equation | compartment | EC | gene rule | PMID
15-methyl-trans-hexa-dec-2-enoyl-ACP:NAD+ oxidoreductase (A-specific) | NADH + H+ + 15-methyl-trans-hexa-dec-2-enoyl-ACP -> NAD + 15-methyl-hexa-decanoyl-ACP | cytosol_0 | 1.3.1.0 | Flavobacterium_frigidarium_S26_bc22__testmultiplegenomes.RAST.CDS.2871 | -
myristoyl-lipoteichoic acid synthesis (n=24), linked, glucose substituted | 24 UDP-glucose + Myristoyllipoteichoic acid (n=24), linked, unsubstituted <-> 24 UDP + Myristoyllipoteichoic acid (n=24), linked, glucose substituted | cytosol_0 | 2.4.1.52 | Flavobacterium_frigidarium_S26_bc22__testmultiplegenomes.RAST.CDS.2735 | -
FACOAL170(anteiso) | ATP + CoA + fa12 -> PPi + AMP + fa12coa | cytosol_0 | 6.2.1.3 | Flavobacterium_frigidarium_S26_bc22__testmultiplegenomes.RAST.CDS.686 | -
anteisoheptadecanoyl-1-acylglycerol-3-phosphate O-acyltransferase | fa12coa + 1-anteisoheptadecanoyl-sn-glycerol 3-phosphate -> CoA + H+ + 1,2-dianteisoheptadecanoyl-sn-glycerol 3-phosphate | cytosol_0 | 2.3.1.51 | Flavobacterium_frigidarium_S26_bc22__testmultiplegenomes.RAST.CDS.2033 | -
Protein biosynthesis | -> Protein biosynthesis | cytosol_0 | - | (Flavobacterium_frigidarium_S26_bc22__testmultiplegenomes.RAST.CDS.1099 and Flavobacterium_frigidarium_S26_bc22__testmultiplegenomes.RAST.CDS.831 and Flavobacterium_frigidarium_S26_bc22__testmultiplegenomes.RAST.CDS.1100 and Flavobacterium_frigidarium_S26_bc22__testmultiplegenomes.RAST.CDS.1115 and Flavobacterium_frigidarium_S26_bc22__testmultiplegenomes.RAST.CDS.1118 and Flavobacterium_frigidarium_S26_bc22__testmultiplegenomes.RAST.CDS.2112 and Flavobacterium_frigidarium_S26_bc22__testmultiplegenomes.RAST.CDS.2502 and Flavobacterium_frigidarium_S26_bc22__testmultiplegenomes.RAST.CDS.1105 and Flavobacterium_frigidarium_S26_bc22__testmultiplegenomes.RAST.CDS.2527 and Flavobacterium_frigidarium_S26_bc22__testmultiplegenomes.RAST.CDS.2442 and Flavobacterium_frigidarium_S26_bc22__testmultiplegenomes.RAST.CDS.2343 and Flavobacterium_frigidarium_S26_bc22__testmultiplegenomes.RAST.CDS.1112 and Flavobacterium_frigidarium_S26_bc22__testmultiplegenomes.RAST.CDS.1127 and Flavobacterium_frigidarium_S26_bc22__testmultiplegenomes.RAST.CDS.993 and Flavobacterium_frigidarium_S26_bc22__testmultiplegenomes.RAST.CDS.1106 and Flavobacterium_frigidarium_S26_bc22__testmultiplegenomes.RAST.CDS.2387 and Flavobacterium_frigidarium_S26_bc22__testmultiplegenomes.RAST.CDS.2066 and Flavobacterium_frigidarium_S26_bc22__testmultiplegenomes.RAST.CDS.2396 and Flavobacterium_frigidarium_S26_bc22__testmultiplegenomes.RAST.CDS.1009 and Flavobacterium_frigidarium_S26_bc22__testmultiplegenomes.RAST.CDS.1647 and Flavobacterium_frigidarium_S26_bc22__testmultiplegenomes.RAST.CDS.1969 and Flavobacterium_frigidarium_S26_bc22__testmultiplegenomes.RAST.CDS.1107 and Flavobacterium_frigidarium_S26_bc22__testmultiplegenomes.RAST.CDS.1121 and Flavobacterium_frigidarium_S26_bc22__testmultiplegenomes.RAST.CDS.1997 and Flavobacterium_frigidarium_S26_bc22__testmultiplegenomes.RAST.CDS.1122 and Flavobacterium_frigidarium_S26_bc22__testmultiplegenomes.RAST.CDS.1806 and Flavobacterium_frigidarium_S26_bc22__testmultiplegenomes.RAST.CDS.1120 and Flavobacterium_frigidarium_S26_bc22__testmultiplegenomes.RAST.CDS.2067 and Flavobacterium_frigidarium_S26_bc22__testmultiplegenomes.RAST.CDS.2854 and Flavobacterium_frigidarium_S26_bc22__testmultiplegenomes.RAST.CDS.1985 and Flavobacterium_frigidarium_S26_bc22__testmultiplegenomes.RAST.CDS.2395 and Flavobacterium_frigidarium_S26_bc22__testmultiplegenomes.RAST.CDS.1104 and Flavobacterium_frigidarium_S26_bc22__testmultiplegenomes.RAST.CDS.1109 and Flavobacterium_frigidarium_S26_bc22__testmultiplegenomes.RAST.CDS.836 and Flavobacterium_frigidarium_S26_bc22__testmultiplegenomes.RAST.CDS.2113 and Flavobacterium_frigidarium_S26_bc22__testmultiplegenomes.RAST.CDS.1934 and (Flavobacterium_frigidarium_S26_bc22__testmultiplegenomes.RAST.CDS.1566 or Flavobacterium_frigidarium_S26_bc22__testmultiplegenomes.RAST.CDS.1565) and Flavobacterium_frigidarium_S26_bc22__testmultiplegenomes.RAST.CDS.1558 and Flavobacterium_frigidarium_S26_bc22__testmultiplegenomes.RAST.CDS.1108 and Flavobacterium_frigidarium_S26_bc22__testmultiplegenomes.RAST.CDS.1831 and Flavobacterium_frigidarium_S26_bc22__testmultiplegenomes.RAST.CDS.2853 and Flavobacterium_frigidarium_S26_bc22__testmultiplegenomes.RAST.CDS.1113 and Flavobacterium_frigidarium_S26_bc22__testmultiplegenomes.RAST.CDS.1114 and Flavobacterium_frigidarium_S26_bc22__testmultiplegenomes.RAST.CDS.1098 and Flavobacterium_frigidarium_S26_bc22__testmultiplegenomes.RAST.CDS.2598 and Flavobacterium_frigidarium_S26_bc22__testmultiplegenomes.RAST.CDS.939 and Flavobacterium_frigidarium_S26_bc22__testmultiplegenomes.RAST.CDS.1503 and Flavobacterium_frigidarium_S26_bc22__testmultiplegenomes.RAST.CDS.1101 and Flavobacterium_frigidarium_S26_bc22__testmultiplegenomes.RAST.CDS.1676 and Flavobacterium_frigidarium_S26_bc22__testmultiplegenomes.RAST.CDS.919 and Flavobacterium_frigidarium_S26_bc22__testmultiplegenomes.RAST.CDS.1451 and Flavobacterium_frigidarium_S26_bc22__testmultiplegenomes.RAST.CDS.1126 and Flavobacterium_frigidarium_S26_bc22__testmultiplegenomes.RAST.CDS.3210 and Flavobacterium_frigidarium_S26_bc22__testmultiplegenomes.RAST.CDS.2500 and Flavobacterium_frigidarium_S26_bc22__testmultiplegenomes.RAST.CDS.910 and Flavobacterium_frigidarium_S26_bc22__testmultiplegenomes.RAST.CDS.2499 and Flavobacterium_frigidarium_S26_bc22__testmultiplegenomes.RAST.CDS.1123 and Flavobacterium_frigidarium_S26_bc22__testmultiplegenomes.RAST.CDS.2597 and Flavobacterium_frigidarium_S26_bc22__testmultiplegenomes.RAST.CDS.1117 and Flavobacterium_frigidarium_S26_bc22__testmultiplegenomes.RAST.CDS.2852 and Flavobacterium_frigidarium_S26_bc22__testmultiplegenomes.RAST.CDS.1096 and Flavobacterium_frigidarium_S26_bc22__testmultiplegenomes.RAST.CDS.2114 and Flavobacterium_frigidarium_S26_bc22__testmultiplegenomes.RAST.CDS.748 and Flavobacterium_frigidarium_S26_bc22__testmultiplegenomes.RAST.CDS.1116 and Flavobacterium_frigidarium_S26_bc22__testmultiplegenomes.RAST.CDS.1111 and Flavobacterium_frigidarium_S26_bc22__testmultiplegenomes.RAST.CDS.1110 and Flavobacterium_frigidarium_S26_bc22__testmultiplegenomes.RAST.CDS.2299 and Flavobacterium_frigidarium_S26_bc22__testmultiplegenomes.RAST.CDS.1119 and Flavobacterium_frigidarium_S26_bc22__testmultiplegenomes.RAST.CDS.1124) or Flavobacterium_frigidarium_S26_bc22__testmultiplegenomes.RAST.CDS.552 or Flavobacterium_frigidarium_S26_bc22__testmultiplegenomes.RAST.CDS.1523 or Flavobacterium_frigidarium_S26_bc22__testmultiplegenomes.RAST.CDS.2394 or Flavobacterium_frigidarium_S26_bc22__testmultiplegenomes.RAST.CDS.2397 | -
polyphosphate kinase | ATP + Phosphate <-> ADP + PPi | cytosol_0 | 2.7.4.1 | Flavobacterium_frigidarium_S26_bc22__testmultiplegenomes.RAST.CDS.2965 or Flavobacterium_frigidarium_S26_bc22__testmultiplegenomes.RAST.CDS.1428 | -
dTDP-6-deoxy-L-mannose:NADP+ 4-oxidoreductase | NADP + GDP-L-rhamnose <-> NADPH + H+ + GDP-4-oxo-L-rhamnose | cytosol_0 | 1.1.1.133 | Flavobacterium_frigidarium_S26_bc22__testmultiplegenomes.RAST.CDS.1067 | -
aldehyde dehydrogenase (glyoxylate, NAD) | H2O + NAD + Glyoxalate <-> NADH + 2 H+ + Oxalate | cytosol_0 | - | Flavobacterium_frigidarium_S26_bc22__testmultiplegenomes.RAST.CDS.538 or Flavobacterium_frigidarium_S26_bc22__testmultiplegenomes.RAST.CDS.1950 | -
N-Acetyl-D-glucosamine(anhydrous)N-Acetylmuramyl-tripeptide amidase | H2O + N-Acetyl-D-glucosamine(anhydrous)N-Acetylmuramyl-tripeptide <-> L-alanine-D-glutamate-meso-2,6-diaminoheptanedioate + N-Acetyl-D-glucosamine(anhydrous)N-Acetylmuramic acid | cytosol_0 | - | Flavobacterium_frigidarium_S26_bc22__testmultiplegenomes.RAST.CDS.408 or Flavobacterium_frigidarium_S26_bc22__testmultiplegenomes.RAST.CDS.407 or Flavobacterium_frigidarium_S26_bc22__testmultiplegenomes.RAST.CDS.754 | -
anhydrous-N-Acetylmuramyl-tripeptide amidase | H2O + 1,6-anhydrous-N-Acetylmuramyl-tripeptide <-> L-alanine-D-glutamate-meso-2,6-diaminoheptanedioate + 1,6-anhydrous-N-Acetylmuramate | cytosol_0 | - | Flavobacterium_frigidarium_S26_bc22__testmultiplegenomes.RAST.CDS.754 or Flavobacterium_frigidarium_S26_bc22__testmultiplegenomes.RAST.CDS.408 or Flavobacterium_frigidarium_S26_bc22__testmultiplegenomes.RAST.CDS.407 | -
1,6-anhydrous-N-Acetylmuramate kinase | H2O + ATP + 1,6-anhydrous-N-Acetylmuramate -> ADP + MurNAc 6-phosphate | cytosol_0 | - | Flavobacterium_frigidarium_S26_bc22__testmultiplegenomes.RAST.CDS.1167 | -
anhydrous-N-Acetylmuramyl-tetrapeptide amidase | H2O + 1,6-anhydrous-N-Acetylmuramyl-tetrapeptide <-> L-alanine-D-glutamate-meso-2,6-diaminoheptanedioate-D-alanine + 1,6-anhydrous-N-Acetylmuramate | cytosol_0 | - | Flavobacterium_frigidarium_S26_bc22__testmultiplegenomes.RAST.CDS.754 or Flavobacterium_frigidarium_S26_bc22__testmultiplegenomes.RAST.CDS.408 or Flavobacterium_frigidarium_S26_bc22__testmultiplegenomes.RAST.CDS.407 | -
isohexadecanoyl-Diacylglycerol kinase | ATP + 1,2-Diisohexadecanoyl-sn-glycerol -> ADP + 1,2-diisohexadecanoyl-sn-glycerol 3-phosphate | cytosol_0 | 2.7.1.107 | Flavobacterium_frigidarium_S26_bc22__testmultiplegenomes.RAST.CDS.571 | -
Lysophospholipase L2 (2-acylglycerophosphoglycerol, n-C14:1) | H2O + 2-Acyl-sn-glycero-3-phosphoglycerol tetradec-7-enoyl -> H+ + Glycerophosphoglycerol + tetradecenoate | cytosol_0 | 3.1.1.5 | Flavobacterium_frigidarium_S26_bc22__testmultiplegenomes.RAST.CDS.2949 | -
diacylglycerol kinase (n-C18:0) | ATP + 1,2-Diacyl-sn-glycerol dioctadecanoyl -> ADP + 1,2-dioctadecanoyl-sn-glycerol 3-phosphate | cytosol_0 | 2.7.1.107 | Flavobacterium_frigidarium_S26_bc22__testmultiplegenomes.RAST.CDS.571 | -
Poly(glycerol-phosphate) alpha-glucosyltransferase | 45 UDP-glucose + Prenol-45n teichoic acid <-> 45 UDP + Prenol-45n teichoic acid-glucose substituted | cytosol_0 | 2.4.1.52 | Flavobacterium_frigidarium_S26_bc22__testmultiplegenomes.RAST.CDS.2735 | -
ATP:D-fructose 6-phosphotransferase | ATP + D-Fructose -> ADP + H+ + D-fructose-6-phosphate | cytosol_0 | 2.7.1.1, 2.7.1.4 | Flavobacterium_frigidarium_S26_bc22__testmultiplegenomes.RAST.CDS.949 or Flavobacterium_frigidarium_S26_bc22__testmultiplegenomes.RAST.CDS.2139 or Flavobacterium_frigidarium_S26_bc22__testmultiplegenomes.RAST.CDS.12 | -
1-octadec-7-enoyl-sn-glycerol 3-phosphate O-acyltransferase (n-C18:1) | H+ + Octadecenoyl-ACP + 1-octadec-11-enoyl-sn-glycerol 3-phosphate -> ACP + 1,2-dioctadec-11-enoyl-sn-glycerol 3-phosphate | cytosol_0 | 2.3.1.51 | (Flavobacterium_frigidarium_S26_bc22__testmultiplegenomes.RAST.CDS.1646 or Flavobacterium_frigidarium_S26_bc22__testmultiplegenomes.RAST.CDS.1631) or Flavobacterium_frigidarium_S26_bc22__testmultiplegenomes.RAST.CDS.2033 | -
isoheptadecanoyl-Diacylglycerol kinase | ATP + 1,2-Diisoheptadecanoyl-sn-glycerol <-> ADP + 1,2-diisoheptadecanoyl-sn-glycerol 3-phosphate | cytosol_0 | 2.7.1.107 | Flavobacterium_frigidarium_S26_bc22__testmultiplegenomes.RAST.CDS.571 | -
isoheptadecanoyl-phosphatidate cytidylyltransferase | CTP + 1,2-diisoheptadecanoyl-sn-glycerol 3-phosphate -> PPi + H+ + CDP-1,2-diisoheptadecanoylglycerol | cytosol_0 | 2.7.7.41 | Flavobacterium_frigidarium_S26_bc22__testmultiplegenomes.RAST.CDS.2768 | -
3-hydroxyacyl-[acyl-carrier-protein] dehydratase (n-C18:0) | R-3-Hydroxyoctadecanoyl-acyl-carrierprotein- <-> H2O + trans-octadec-2-enoyl-[acyl-carrier protein] | cytosol_0 | 4.2.1.61 | Flavobacterium_frigidarium_S26_bc22__testmultiplegenomes.RAST.CDS.64 or Flavobacterium_frigidarium_S26_bc22__testmultiplegenomes.RAST.CDS.3244 | -
enoyl-[acyl-carrier-protein] reductase (NADH) (n-C18:0) | NADH + H+ + trans-octadec-2-enoyl-[acyl-carrier protein] <-> NAD + Octadecanoyl-ACP | cytosol_0 | 1.3.1.9 | Flavobacterium_frigidarium_S26_bc22__testmultiplegenomes.RAST.CDS.2871 | -
1-octadecanoyl-sn-glycerol 3-phosphate O-acyltransferase (n-C18:0) | 2 H+ + Octadecanoyl-ACP + 1-octadecanoyl-sn-glycerol 3-phosphate -> ACP + 1,2-dioctadecanoyl-sn-glycerol 3-phosphate | cytosol_0 | 2.3.1.51 | Flavobacterium_frigidarium_S26_bc22__testmultiplegenomes.RAST.CDS.2033 | -
10-methyl-3-hydroxy-dodecanoyl-ACP hydro-lyase | 10-methyl-3-hydroxy-dodecanoyl-ACP <-> H2O + 10-methyl-trans-dodec-2-enoyl-ACP | cytosol_0 | 4.2.1.0 | Flavobacterium_frigidarium_S26_bc22__testmultiplegenomes.RAST.CDS.3244 or Flavobacterium_frigidarium_S26_bc22__testmultiplegenomes.RAST.CDS.64 | -
10-methyl-trans-dodec-2-enoyl-ACP:NAD+ oxidoreductase (A-specific) | NADH + H+ + 10-methyl-trans-dodec-2-enoyl-ACP -> NAD + 10-methyl-dodecanoyl-ACP | cytosol_0 | 1.3.1.0 | Flavobacterium_frigidarium_S26_bc22__testmultiplegenomes.RAST.CDS.2871 | -
3-Oxooctodecanoyl-ACP:malonyl-[acyl-carrier-protein] C-acyltransferase (decarboxylating) | hexadecanoyl-acp + Malonyl-acyl-carrierprotein- -> CO2 + ACP + 3-Oxooctodecanoyl-ACP | cytosol_0 | 2.3.1.0 | Flavobacterium_frigidarium_S26_bc22__testmultiplegenomes.RAST.CDS.3245 or (Flavobacterium_frigidarium_S26_bc22__testmultiplegenomes.RAST.CDS.1531 or Flavobacterium_frigidarium_S26_bc22__testmultiplegenomes.RAST.CDS.1857) | -
3-Hydroxyoctodecanoyl-ACP:NADP+ oxidoreductase | NADPH + H+ + 3-Oxooctodecanoyl-ACP <-> NADP + 3-Hydroxyoctodecanoyl-ACP | cytosol_0 | 1.1.1.0 | Flavobacterium_frigidarium_S26_bc22__testmultiplegenomes.RAST.CDS.56 | -
trans-Octodec-2-enoyl-ACP hydro-lyase | 3-Hydroxyoctodecanoyl-ACP <-> H2O + trans-Octodec-2-enoyl-ACP | cytosol_0 | 4.2.1.0 | Flavobacterium_frigidarium_S26_bc22__testmultiplegenomes.RAST.CDS.64 or Flavobacterium_frigidarium_S26_bc22__testmultiplegenomes.RAST.CDS.3244 | -
rxn04132 | H2O + 5-Hydroxyisourate -> CO2 + H+ + (R)-Allantoin | cytosol_0 | - | unknown gene | -
Lysophospholipase L2 (2-acylglycerophosphoethanolamine, n-C14:1) | H2O + 2-Acyl-sn-glycero-3-phosphoethanolamine tetradec-7-enoyl -> H+ + Glycerophosphoethanolamine + tetradecenoate | cytosol_0 | 3.1.1.5 | Flavobacterium_frigidarium_S26_bc22__testmultiplegenomes.RAST.CDS.2949 | -
FACOAL140(ISO) | ATP + CoA + fa1 -> PPi + AMP + fa1coa | cytosol_0 | 6.2.1.3 | Flavobacterium_frigidarium_S26_bc22__testmultiplegenomes.RAST.CDS.686 | -
isotetradecanoyl-1-acylglycerol-3-phosphate O-acyltransferase | fa1coa + 1-isotetradecanoyl-sn-glycerol 3-phosphate -> CoA + H+ + 1,2-diisotetradecanoyl-sn-glycerol 3-phosphate | cytosol_0 | 2.3.1.51 | Flavobacterium_frigidarium_S26_bc22__testmultiplegenomes.RAST.CDS.2033 | -
isotetradecanoyl-phosphatidate cytidylyltransferase | CTP + 1,2-diisotetradecanoyl-sn-glycerol 3-phosphate -> PPi + H+ + CDP-1,2-diisotetradecanoylglycerol | cytosol_0 | 2.7.7.41 | Flavobacterium_frigidarium_S26_bc22__testmultiplegenomes.RAST.CDS.2768 | -
isotetradecanoyl-Diacylglycerol kinase | ATP + 1,2-Diisotetradecanoyl-sn-glycerol <-> ADP + 1,2-diisotetradecanoyl-sn-glycerol 3-phosphate | cytosol_0 | 2.7.1.107 | Flavobacterium_frigidarium_S26_bc22__testmultiplegenomes.RAST.CDS.571 | -
isotetradecanoyl-lipoteichoic acid synthesis (n=24), linked, glucose substituted | 24 UDP-glucose + Isotetradecanoyllipoteichoic acid (n=24), linked, unsubstituted <-> 24 UDP + Isotetradecanoyllipoteichoic acid (n=24), linked, glucose substituted | cytosol_0 | 2.4.1.52 | Flavobacterium_frigidarium_S26_bc22__testmultiplegenomes.RAST.CDS.2735 | -
9-methyl-trans-dec-2-enoyl-ACP:NAD+ oxidoreductase (A-specific) | NADH + H+ + 9-methyl-trans-dec-2-enoyl-ACP -> NAD + 9-methyl-decanoyl-ACP | cytosol_0 | 1.3.1.0 | Flavobacterium_frigidarium_S26_bc22__testmultiplegenomes.RAST.CDS.2871 | -
4-methyl-trans-pent-2-enoyl-ACP:NAD+ oxidoreductase (A-specific) | NADH + H+ + 4-methyl-trans-pent-2-enoyl-ACP -> NAD + 4-methyl-pentanoyl-ACP | cytosol_0 | 1.3.1.0 | Flavobacterium_frigidarium_S26_bc22__testmultiplegenomes.RAST.CDS.2871 | -
12-methyl-trans-tridec-2-enoyl-ACP:NAD+ oxidoreductase (A-specific) | NADH + H+ + 12-methyl-trans-tridec-2-enoyl-ACP -> NAD + 12-methyl-tridecanoyl-ACP | cytosol_0 | 1.3.1.0 | Flavobacterium_frigidarium_S26_bc22__testmultiplegenomes.RAST.CDS.2871 | -
Glycerone phosphate phosphohydrolase (alkaline optimum) | H2O + Glycerone-phosphate -> Phosphate + Glycerone | cytosol_0 | 3.1.3.1, 3.1.3.2 | Flavobacterium_frigidarium_S26_bc22__testmultiplegenomes.RAST.CDS.2509 | -
FACOAL170(ISO) | ATP + CoA + fa11 -> PPi + AMP + fa11coa | cytosol_0 | 6.2.1.3 | Flavobacterium_frigidarium_S26_bc22__testmultiplegenomes.RAST.CDS.686 | -
isoheptadecanoyl-1-acylglycerol-3-phosphate O-acyltransferase | fa11coa + 1-isoheptadecanoyl-sn-glycerol 3-phosphate -> CoA + H+ + 1,2-diisoheptadecanoyl-sn-glycerol 3-phosphate | cytosol_0 | 2.3.1.51 | Flavobacterium_frigidarium_S26_bc22__testmultiplegenomes.RAST.CDS.2033 | -
4-methyl-3-hydroxy-hexanoyl-ACP hydro-lyase | 4-methyl-3-hydroxy-hexanoyl-ACP <-> H2O + 4-methyl-trans-hex-2-enoyl-ACP | cytosol_0 | 4.2.1.0 | Flavobacterium_frigidarium_S26_bc22__testmultiplegenomes.RAST.CDS.64 or Flavobacterium_frigidarium_S26_bc22__testmultiplegenomes.RAST.CDS.3244 | -
4-methyl-trans-hex-2-enoyl-ACP:NAD+ oxidoreductase (A-specific) | NADH + H+ + 4-methyl-trans-hex-2-enoyl-ACP -> NAD + 4-methyl-hexanoyl-ACP | cytosol_0 | 1.3.1.0 | Flavobacterium_frigidarium_S26_bc22__testmultiplegenomes.RAST.CDS.2871 | -
isohexadecanoyl-lipoteichoic acid synthesis (n=24), linked, glucose substituted | 24 UDP-glucose + Isohexadecanoyllipoteichoic acid (n=24), linked, unsubstituted <-> 24 UDP + Isohexadecanoyllipoteichoic acid (n=24), linked, glucose substituted | cytosol_0 | 2.4.1.52 | Flavobacterium_frigidarium_S26_bc22__testmultiplegenomes.RAST.CDS.2735 | -
FACOAL150(ISO) | ATP + CoA + fa3 -> PPi + AMP + fa3coa | cytosol_0 | 6.2.1.3 | Flavobacterium_frigidarium_S26_bc22__testmultiplegenomes.RAST.CDS.686 | -
isopentadecanoyl-1-acylglycerol-3-phosphate O-acyltransferase | fa3coa + 1-isopentadecanoyl-sn-glycerol 3-phosphate -> CoA + H+ + 1,2-diisopentadecanoyl-sn-glycerol 3-phosphate | cytosol_0 | 2.3.1.51 | Flavobacterium_frigidarium_S26_bc22__testmultiplegenomes.RAST.CDS.2033 | -
Lysophospholipase L2 (2-acylglycerophosphotidate, n-C14:1) | H2O + 2-tetradec-7-enoyl-sn-glycerol 3-phosphate -> 2 H+ + Glycerol-3-phosphate + tetradecenoate | cytosol_0 | 3.1.1.5 | Flavobacterium_frigidarium_S26_bc22__testmultiplegenomes.RAST.CDS.2949 | -
murein D,D-endopeptidase (murein4px4px4p) (periplasm) | H2O + three disacharide linked murein units (tetrapeptide crosslinked tetrapeptide (A2pm->D-ala) & tetrapeptide corsslinked tetrapeptide (A2pm->D-ala)) (middle of chain) <-> three disacharide linked murein units (tetrapeptide crosslinked tetrapeptide (A2pm->D-ala), one uncrosslinked tetrapaptide) (middle of chain) | cytosol_0 | - | Flavobacterium_frigidarium_S26_bc22__testmultiplegenomes.RAST.CDS.3326 or Flavobacterium_frigidarium_S26_bc22__testmultiplegenomes.RAST.CDS.3146 | -
diacylglycerol kinase (n-C12:0) | ATP + 1,2-Diacyl-sn-glycerol didodecanoyl -> ADP + 1,2-didodecanoyl-sn-glycerol 3-phosphate | cytosol_0 | 2.7.1.107 | Flavobacterium_frigidarium_S26_bc22__testmultiplegenomes.RAST.CDS.571 | -
8-methyl-trans-non-2-enoyl-ACP:NAD+ oxidoreductase (A-specific) | NADH + H+ + 8-methyl-trans-non-2-enoyl-ACP -> NAD + 8-methyl-nonanoyl-ACP | cytosol_0 | 1.3.1.0 | Flavobacterium_frigidarium_S26_bc22__testmultiplegenomes.RAST.CDS.2871 | -
rxn04133 | H2O + 5-Hydroxyisourate -> CO2 + H+ + Allantoin | cytosol_0 | - | unknown gene | -
3-hydroxyacyl-[acyl-carrier-protein] dehydratase (n-C14:1) | (R)-3-hydroxy-cis-myristol-7-eoyl-[acyl-carrier protein] <-> H2O + trans-3-cis-7-myristoleoyl-[acyl-carrier protein] | cytosol_0 | 4.2.1.61 | Flavobacterium_frigidarium_S26_bc22__testmultiplegenomes.RAST.CDS.3244 or Flavobacterium_frigidarium_S26_bc22__testmultiplegenomes.RAST.CDS.64 | -
Nomega Nomega dimethyl L arginine dimethylamidohydrolase | H2O + NG,NG-Dimethyl-L-arginine -> Citrulline + (CH3)2NH | cytosol_0 | 3.5.3.18 | Flavobacterium_frigidarium_S26_bc22__testmultiplegenomes.RAST.CDS.1091 or Flavobacterium_frigidarium_S26_bc22__testmultiplegenomes.RAST.CDS.1092 | -
Acetamide amidohydrolase | H2O + Acetamide -> NH3 + Acetate | cytosol_0 | 3.5.1.4 | Flavobacterium_frigidarium_S26_bc22__testmultiplegenomes.RAST.CDS.360 | -
stearoyl-lipoteichoic acid synthesis (n=24), linked, glucose substituted | 24 UDP-glucose + Stearoyllipoteichoic acid (n=24), linked, unsubstituted <-> 24 UDP + Stearoyllipoteichoic acid (n=24), linked, glucose substituted | cytosol_0 | 2.4.1.52 | Flavobacterium_frigidarium_S26_bc22__testmultiplegenomes.RAST.CDS.2735 | -
4-amino-2-methyl-5-phosphomethylpyrimidine synthetase | H2O + NAD + AIR <-> NADH + 2 Formate + 4 H+ + 4-Amino-5-phosphomethyl-2-methylpyrimidine | cytosol_0 | - | Flavobacterium_frigidarium_S26_bc22__testmultiplegenomes.RAST.CDS.2100 | -
polyphosphate kinase | ATP + PPi + H+ <-> ADP + Triphosphate | cytosol_0 | 2.7.4.1 | Flavobacterium_frigidarium_S26_bc22__testmultiplegenomes.RAST.CDS.2965 or Flavobacterium_frigidarium_S26_bc22__testmultiplegenomes.RAST.CDS.1428 | -
adenylate kinase (Inorganic triphosphate) | AMP + Triphosphate <-> ADP + PPi | cytosol_0 | - | Flavobacterium_frigidarium_S26_bc22__testmultiplegenomes.RAST.CDS.1148 | -
rxn42230_c0 | 2 ATP + Reduced-Flavoproteins + 2 Cbi(II) <-> 3 H+ + 2 Triphosphate + 2 Adenosyl cobinamide + Oxidized-Flavoproteins | cytosol_0 | 2.5.1.17 | Flavobacterium_frigidarium_S26_bc22__testmultiplegenomes.RAST.CDS.2576 | -
Nucleoside triphosphate pyrophosphorylase (dttp) | H2O + TTP -> PPi + 2 H+ + dTMP | cytosol_0 | 3.6.1.- | Flavobacterium_frigidarium_S26_bc22__testmultiplegenomes.RAST.CDS.2744 | -
diacylglycerol kinase (n-C14:0) | ATP + 1,2-Diacyl-sn-glycerol ditetradecanoyl -> ADP + 1,2-ditetradecanoyl-sn-glycerol 3-phosphate | cytosol_0 | 2.7.1.107 | Flavobacterium_frigidarium_S26_bc22__testmultiplegenomes.RAST.CDS.571 | -
(S)-2-Aceto-2-hydroxybutanoate pyruvate-lyase (carboxylating) | 2-Oxobutyrate + 2-Hydroxyethyl-ThPP <-> TPP + 2-Aceto-2-hydroxybutanoate | cytosol_0 | 2.2.1.6 | Flavobacterium_frigidarium_S26_bc22__testmultiplegenomes.RAST.CDS.3237 and Flavobacterium_frigidarium_S26_bc22__testmultiplegenomes.RAST.CDS.3236 | -
4-(phosphonooxy)threonine:NAD oxidoreductase | NAD + 4-(Phosphonooxy)-threonine -> NADH + CO2 + 3-Amino-2-oxopropyl phosphate | cytosol_0 | 1.1.1.262 | Flavobacterium_frigidarium_S26_bc22__testmultiplegenomes.RAST.CDS.1932 | -
diacylglycerol kinase (n-C16:1) | ATP + 1,2-Diacyl-sn-glycerol dihexadec-9-enoyl -> ADP + 1,2-dihexadec-9-enoyl-sn-glycerol 3-phosphate | cytosol_0 | 2.7.1.107 | Flavobacterium_frigidarium_S26_bc22__testmultiplegenomes.RAST.CDS.571 | -
RXN-13329 | NH3 + Glyoxalate -> H2O + Iminoglycine | cytosol_0 | - | unknown gene | -
enterobactin Fe(III) binding (spontaneous) | Enterobactin + fe3 -> Fe-enterochlin | extracellular_0 | - | unknown gene | -
Adenosine 3 5 bisphosphate 3 phosphohydrolase | Adenosine 3-5-bisphosphate + H2O -> AMP + Phosphate | cytosol_0 | 3.1.3.7 | unknown gene | -
LPS heptose kinase I (LPS core synthesis) | heptosyl-heptosyl-kdo2-lipidA + ATP -> ADP + 4 H+ + phospho-heptosyl-heptosyl-kdo2-lipidA | cytosol_0 | - | unknown gene | -
heptosyltransferase III (LPS core synthesis) | ADP-L-glycero-D-manno-heptose + phospho-heptosyl-heptosyl-kdo2-lipidA <-> ADP + heptosyl-phospho-heptosyl-heptosyl-kdo2-lipidA | cytosol_0 | - | Flavobacterium_frigidarium_S26_bc22__testmultiplegenomes.RAST.CDS.535 | -
LPS heptose kinase II (LPS core synthesis) | ATP + heptosyl-phospho-heptosyl-heptosyl-kdo2-lipidA -> phospho-heptosyl-phospho-heptosyl-heptosyl-kdo2-lipidA + H+ + ADP | cytosol_0 | - | unknown gene | -
3-deoxy-D-manno-octulosonic acid transferase III (LPS core biosynthesis) | CMP-KDO + phospho-heptosyl-phospho-heptosyl-heptosyl-kdo2-lipidA -> kdo-phospho-heptosyl-phospho-heptosyl-heptosyl-kdo2-lipidA + H+ + CMP | cytosol_0 | - | unknown gene | -
rhamnosyltransferase I (LPS core biosynthesis) | kdo-phospho-heptosyl-phospho-heptosyl-heptosyl-kdo2-lipidA + 4 H+ + dTDP-rhamnose -> inner core oligosaccharide lipid A + dTDP | cytosol_0 | - | unknown gene | -
glucosyltransferase I (LPS core synthesis) | UDP-glucose + inner core oligosaccharide lipid A -> glucosyl-inner core oligosaccharide lipid A + 4 H+ + UDP | cytosol_0 | - | unknown gene | -
galactosyltransferase I (LPS core synthesis) | glucosyl-inner core oligosaccharide lipid A + UDP-glucose -> galactosyl-glucosyl-inner core oligosaccharide lipid A + UDP | cytosol_0 | - | unknown gene | -
glucosyltransferase II (LPS core synthesis) | galactosyl-glucosyl-inner core oligosaccharide lipid A + UDP-glucose -> glucosyl-galactosyl-glucosyl-inner core oligosaccharide lipid A + UDP | cytosol_0 | - | unknown gene | -
glucosyltransferase III (LPS core synthesis) | glucosyl-galactosyl-glucosyl-inner core oligosaccharide lipid A + UDP-glucose -> UDP + glucosyl-glucosyl-galactosyl-glucosyl-inner core oligosaccharide lipid A | cytosol_0 | - | unknown gene | -
heptosyltransferase IV (LPS core synthesis) | glucosyl-glucosyl-galactosyl-glucosyl-inner core oligosaccharide lipid A + ADP-L-glycero-D-manno-heptose -> ADP + core oligosaccharide lipid A | cytosol_0 | - | unknown gene | -
2-octaprenylphenol hydroxylase | 2 2-Octaprenylphenol + O2 -> 2 2-Octaprenyl-6-hydroxyphenol | cytosol_0 | - | unknown gene | -
rxn12008 | all-trans-Heptaprenyl diphosphate + Isopentenyldiphosphate -> H+ + Farnesylfarnesylgeraniol + PPi | cytosol_0 | 2.5.1.- | unknown gene | -
quinone reductase | NADH + H+ + 2-Demethylmenaquinone 8 -> NAD + 2-Demethylmenaquinol 8 | cytosol_0 | 1.6.5.2, 1.6.5.3 | Flavobacterium_frigidarium_S26_bc22__testmultiplegenomes.RAST.CDS.18 or Flavobacterium_frigidarium_S26_bc22__testmultiplegenomes.RAST.CDS.2615 | -
fumarate reductase | Fumarate + 2-Demethylmenaquinol 8 -> Succinate + 2-Demethylmenaquinone 8 | cytosol_0 | 1.3.99.1 | unknown gene | -
biotin-carboxyl-carrier-protein:carbon-dioxide ligase (ADP-forming) | ATP + H2CO3 + Holo-[carboxylase] -> ADP + Phosphate + H+ + Carboxybiotin-carboxyl-carrier protein | cytosol_0 | 6.3.4.14 | Flavobacterium_frigidarium_S26_bc22__testmultiplegenomes.RAST.CDS.1937 and (Flavobacterium_frigidarium_S26_bc22__testmultiplegenomes.RAST.CDS.1936 or Flavobacterium_frigidarium_S26_bc22__testmultiplegenomes.RAST.CDS.758) | -
Acetyl-CoA:carbon-dioxide ligase (ADP-forming) | Acetyl-CoA + Carboxybiotin-carboxyl-carrier protein -> Malonyl-CoA + Holo-[carboxylase] | cytosol_0 | 6.4.1.2 | Flavobacterium_frigidarium_S26_bc22__testmultiplegenomes.RAST.CDS.847 and Flavobacterium_frigidarium_S26_bc22__testmultiplegenomes.RAST.CDS.1260 | -